Organism: Acinetobacter suaedae. Proteins placed by automatic annotation (unreviewed entries).

Sub-pathway: menaquinol from 1,4-dihydroxy-2-naphthoate
Step 2 of 2: demethylmenaquinone methyltransferase (EC 2.1.1.163); 2-methoxy-6-polyprenyl-1,4-benzoquinol methylase (EC 2.1.1.201). Genes: ubiE (F2A31_13885, A0A5P1UV25)
  a 2-demethylmenaquinol + S-adenosyl-L-methionine = a menaquinol + S-adenosyl-L-homocysteine + H(+) [RHEA:42640]
  a 2-methoxy-6-(all-trans-polyprenyl)benzene-1,4-diol + S-adenosyl-L-methionine = a 5-methoxy-2-methyl-3-(all-trans-polyprenyl)benzene-1,4-diol + S-adenosyl-L-homocysteine + H(+) [RHEA:28286]

Pathway: menaquinone biosynthesis (quinol/quinone metabolism) in Acinetobacter suaedae.
